Histidine metabolism in Bacteroides fragilis ERR2221298
Subsystem of AGORA2 Bacteroides fragilis ERR2221298, a genome-scale metabolic model of Bacteroides fragilis ERR2221298, version 2.01. It holds 14 reactions and 13 genes.

- ATP + 5-Phospho-alpha-D-ribose 1-diphosphate → Diphosphate + 1-(5-Phosphoribosyl)-ATP in the cytosol. ATP phosphoribosyltransferase (EC 2.4.2.17), encoded by ERR2221298.contigs.RAST.CDS.3596. MetaNetX MNXR68424.
- H2O + 1-(5-Phosphoribosyl)-ATP → H+ + Diphosphate + 1-(5-Phosphoribosyl)-AMP in the cytosol. phosphoribosyl-ATP pyrophosphatase (EC 3.6.1.31), encoded by ERR2221298.contigs.RAST.CDS.3444 and ERR2221298.contigs.RAST.CDS.3444. MetaNetX MNXR4426.
- H2O + 1-(5-Phosphoribosyl)-AMP → 1-(5-Phosphoribosyl)-5-[(5-phosphoribosylamino)methylideneamino]imidazole-4-carboxamide in the cytosol. phosphoribosyl-AMP cyclohydrolase (EC 3.5.4.19), encoded by ERR2221298.contigs.RAST.CDS.3444 and ERR2221298.contigs.RAST.CDS.3444. MetaNetX MNXR4424.
- 1-(5-Phosphoribosyl)-5-[(5-phosphoribosylamino)methylideneamino]imidazole-4-carboxamide ⇌ 5-[(5-phospho-1-deoxyribulos-1-ylamino)methylideneamino]-1-(5-phosphoribosyl)imidazole-4-carboxamide in the cytosol. 1-(5-phosphoribosyl)-5-[(5-phosphoribosylamino)methylideneamino)imidazole-4-carboxamide isomerase (EC 5.3.1.16), encoded by ERR2221298.contigs.RAST.CDS.3446. MetaNetX MNXR4439.
- L-glutamine + 5-[(5-phospho-1-deoxyribulos-1-ylamino)methylideneamino]-1-(5-phosphoribosyl)imidazole-4-carboxamide → 5-Amino-1-(5-Phospho-D-ribosyl)imidazole-4-carboxamide + D-erythro-1-(Imidazol-4-yl)glycerol 3-phosphate + L-glutamate + H+ in the cytosol. Imidazole-glycerol-3-phosphate synthase (EC 2.4.2.-), encoded by ERR2221298.contigs.RAST.CDS.3447 and ERR2221298.contigs.RAST.CDS.3445. MetaNetX MNXR31741.
- D-erythro-1-(Imidazol-4-yl)glycerol 3-phosphate → H2O + 3-(Imidazol-4-yl)-2-oxopropyl phosphate in the cytosol. imidazoleglycerol-phosphate dehydratase (EC 4.2.1.19), encoded by ERR2221298.contigs.RAST.CDS.3593. MetaNetX MNXR3090.
- 2-Oxoglutarate + L-Histidinol phosphate ⇌ L-glutamate + 3-(Imidazol-4-yl)-2-oxopropyl phosphate in the cytosol. Histidinol-phosphate aminotransferase (EC 2.6.1.9), encoded by ERR2221298.contigs.RAST.CDS.3594 and unknown gene. MetaNetX MNXR31722.
- H2O + L-Histidinol phosphate → L-Histidinol + phosphate in the cytosol. histidinol-phosphatase (EC 3.1.3.15), encoded by ERR2221298.contigs.RAST.CDS.3593. MetaNetX MNXR2969.
- L-Histidinol + NAD+ ⇌ H+ + L-Histidinal + NADH in the cytosol. L-histidinol:NAD+ oxidoreductase, encoded by ERR2221298.contigs.RAST.CDS.3595. MetaNetX MNXR58251.
- H2O + L-Histidinal + NAD+ → 2 H+ + L-histidine + NADH in the cytosol. L-histidinal:NAD+ oxidoreductase, encoded by ERR2221298.contigs.RAST.CDS.3595. MetaNetX MNXR59227.
- L-histidine → Ammonium + Urocanate in the cytosol. Histidase (EC 4.3.1.3), encoded by ERR2221298.contigs.RAST.CDS.1581. MetaNetX MNXR83116.
- H2O + Urocanate → 4-Imidazolone-5-propanoate in the cytosol. Urocanase (EC 4.2.1.49), encoded by ERR2221298.contigs.RAST.CDS.1585. KEGG R02914; MetaNetX MNXR105150.
- 4-Imidazolone-5-propanoate + H2O → N-Formimidoyl-L-glutamate + H+ in the cytosol. Imidazolonepropionase (EC 3.5.2.7), encoded by ERR2221298.contigs.RAST.CDS.1583. Rhea 23663; KEGG R02288; MetaNetX MNXR100896.
- H2O + Indole-3-acetamide → indole-3-acetate + Ammonium in the cytosol. iad[c] amidohydrolase (EC 3.5.1.4), encoded by ERR2221298.contigs.RAST.CDS.3514 or ERR2221298.contigs.RAST.CDS.4453. MetaNetX MNXR81679.

Genes: ERR2221298.contigs.RAST.CDS.3596, ERR2221298.contigs.RAST.CDS.1581, ERR2221298.contigs.RAST.CDS.3595, ERR2221298.contigs.RAST.CDS.3593, ERR2221298.contigs.RAST.CDS.3594, ERR2221298.contigs.RAST.CDS.3447, ERR2221298.contigs.RAST.CDS.3445, ERR2221298.contigs.RAST.CDS.3514, ERR2221298.contigs.RAST.CDS.4453, ERR2221298.contigs.RAST.CDS.1583, ERR2221298.contigs.RAST.CDS.3444, ERR2221298.contigs.RAST.CDS.3446, ERR2221298.contigs.RAST.CDS.1585